Lipopolysaccharide biosynthesis in Sediminibacterium goheungense

Class: Bacterial outer membrane biogenesis. Proteins placed by automatic annotation (unreviewed entries).

Member: 3-deoxy-8-phosphooctulonate synthase (EC 2.5.1.55). Genes: BC659_2442 (A0A4R6IWM7)
  D-arabinose 5-phosphate + phosphoenolpyruvate + H2O = 3-deoxy-alpha-D-manno-2-octulosonate-8-phosphate + phosphate [RHEA:14053]
